# Lipid metabolism > glycerolipid biosynthesis > triacylglycerol > acyl-CoA:diacylglycerol acyltransferase activities > acyl-CoA:diacylglycerol acyltransferase (DGAT2)

Organism: Physcomitrium patens
Source: MapMan bin assignment (PLAZA 5.0)

Genes assigned to this bin (4):
LOC112273916, LOC112274860, LOC112291336, LOC112295698

Identifier: 5.2.3.1.2
Parent bin: Lipid metabolism > glycerolipid biosynthesis > triacylglycerol > acyl-CoA:diacylglycerol acyltransferase activities
